Organism: Alectura lathami. Proteins placed by automatic annotation (unreviewed entries).

Sub-pathway: UDP-alpha-D-glucuronate from UDP-alpha-D-glucose
Step 1 of 1: UDP-glucose 6-dehydrogenase (EC 1.1.1.22). Genes: Ugdh (ALELAT_R12464, A0A7L0WVN5)
  UDP-alpha-D-glucose + 2 NAD(+) + H2O = UDP-alpha-D-glucuronate + 2 NADH + 3 H(+) [RHEA:23596]

Pathway: UDP-alpha-D-glucuronate biosynthesis (nucleotide-sugar biosynthesis) in Alectura lathami.
